Organism: Kangiella koreensis DSM 16069, genome GCF_000024085.1 (Gammaproteobacteria); 7 of 16 orthologous groups of one pathway present.

- RpoA, DNA-directed RNA polymerase, alpha subunit/40 kD subunit (COG0202): KKOR_RS02325 (WP_012800396.1, 326 aa)
- RpoB, DNA-directed RNA polymerase, beta subunit/140 kD subunit (COG0085): KKOR_RS02165 (WP_012800365.1, 1355 aa)
- RpoC, DNA-directed RNA polymerase, beta' subunit/160 kD subunit (COG0086): KKOR_RS02170 (WP_012800366.1, 1406 aa)
- RpoD, DNA-directed RNA polymerase, sigma subunit (sigma70/sigma32) (COG0568): KKOR_RS10935 (WP_015781191.1, 616 aa), KKOR_RS12900 (WP_015781583.1, 283 aa)
- RpoE, DNA-directed RNA polymerase specialized sigma subunit, sigma24 family (COG1595): KKOR_RS00135 (WP_012799966.1, 163 aa), KKOR_RS01355 (WP_228638690.1, 207 aa), KKOR_RS01975 (WP_012800335.1, 166 aa), KKOR_RS02980 (WP_012800528.1, 182 aa), KKOR_RS03750 (WP_012800681.1, 196 aa), KKOR_RS05515 (WP_012801026.1, 188 aa), KKOR_RS06250 (WP_012801175.1, 175 aa), KKOR_RS08795 (WP_015780771.1, 182 aa), KKOR_RS10335 (WP_015781071.1, 182 aa), KKOR_RS12270 (WP_015781458.1, 210 aa)
- RpoN, DNA-directed RNA polymerase specialized sigma subunit, sigma54 homolog (COG1508): KKOR_RS03260 (WP_012800582.1, 495 aa)
- RpoZ, DNA-directed RNA polymerase, subunit K/omega (COG1758): KKOR_RS12190 (WP_015781442.1, 82 aa)
Not found in this genome: RpoE (COG3343), RpoEps (COG5503), RpoF (COG1460), FliA (COG1191), RPB5 (COG2012), RPB7 (COG1095), RPB9 (COG1594), RPB11 (COG1761), RPC10 (COG1996)

Pathway or system: RNA polymerase.
